Pathway: DNA replication - Dyella japonica
KEGG pathway dja03030
Organism: Dyella japonica (Prokaryotes > Bacteria > other Gammaproteobacteria > Dyella)
Derived from the reference map by orthology, which does not show that the pathway is active here.
Class: Genetic Information Processing > Replication and repair

A complex network of interacting proteins and enzymes is required for DNA replication. Generally, DNA replication follows a multistep enzymatic pathway. At the DNA replication fork, a DNA helicase (DnaB or MCM complex) precedes the DNA synthetic machinery and unwinds the duplex parental DNA in cooperation with the SSB or RPA. On the leading strand, replication occurs continuously in a 5 to 3 direction, whereas on the lagging strand, DNA replication occurs discontinuously by synthesis and joining of short Okazaki fragments. In prokaryotes, the leading strand replication apparatus consists of a DNA polymerase (pol III core), a sliding clamp (beta), and a clamp loader (gamma delta complex). The DNA primase (DnaG) is needed to form RNA primers. Normally, during replication of the lagging-strand DNA template, an RNA primer is removed either by an RNase H or by the 5 to 3 exonuclease activity of DNA pol I, and the DNA ligase joins the Okazaki fragments. In eukaryotes, three DNA polymerases (alpha, delta, and epsilon) have been identified. DNA primase forms a permanent complex with DNA polymerase alpha. PCNA and RFC function as a clamp and a clamp loader. FEN 1 and RNase H1 remove the RNA from the Okazaki fragments and DNA ligase I joins the DNA.

Genes:
  HY57_14520: DNA polymerase III subunit epsilon [K02342; EC 2.7.7.7]
  HY57_18285: DNA polymerase III subunit alpha [K02337; EC 2.7.7.7]
  HY57_10910: DNA polymerase III subunit delta' [K02341; EC 2.7.7.7]
  HY57_09120: DNA polymerase III subunit delta [K02340; EC 2.7.7.7]
  HY57_19680: DNA polymerase III subunit chi [K02339; EC 2.7.7.7]
  HY57_03370: DNA polymerase III subunit beta [K02338; EC 2.7.7.7]
  HY57_09375: DNA helicase [K02314; EC 5.6.2.3]
  HY57_05110: DNA primase [K02316; EC 2.7.7.101]
  HY57_06485: single-stranded DNA-binding protein [K03111]
  HY57_14525: ribonuclease H [K03469; EC 3.1.26.4]
  HY57_18265: ribonuclease HII [K03470; EC 3.1.26.4]
  HY57_00390: DNA polymerase I [K02335; EC 2.7.7.7]
  HY57_12270: NAD-dependent DNA ligase LigA [K01972; EC 6.5.1.2]
